MapMan bin: Coenzyme metabolism > prenylquinone biosynthesis > solanesyl diphosphate synthase activities
Species: Acer truncatum
Database: MapMan bin assignment (PLAZA 5.0)
Identifier: 7.8.2
Parent bin: Coenzyme metabolism > prenylquinone biosynthesis
Child terms with annotated genes: Coenzyme metabolism > prenylquinone biosynthesis > solanesyl diphosphate synthase activities > trans-long-chain prenyl diphosphate synthase (PPPS) (3)

Coenzyme metabolism > prenylquinone biosynthesis > solanesyl diphosphate synthase activities > trans-long-chain prenyl diphosphate synthase (PPPS) (3):
Atru.chr10.1117, Atru.chr10.1119, Atru.chr5.1010
